Protein pupylation in Nonomuraea zeae

Class: Protein modification. Proteins placed by automatic annotation (unreviewed entries).

Other members. Genes: pafA (ETD85_55440, A0A5S4FCZ1), pafA (ETD85_04265, A0A5S4H0V6)
